Organism: Botrimarina mediterranea. Proteins placed by automatic annotation (unreviewed entries).

Member: molybdopterin adenylyltransferase (EC 2.7.7.75). Genes: moaC2 (Spa11_33860, A0A518KBK6)
  molybdopterin + ATP + H(+) = adenylyl-molybdopterin + diphosphate [RHEA:31331]
Member: molybdopterin molybdotransferase (EC 2.10.1.1). Genes: moeA (Spa11_33850, A0A518KBK2)
  adenylyl-molybdopterin + molybdate = Mo-molybdopterin + AMP + H(+) [RHEA:35047]
Member: GTP 3',8-cyclase (EC 4.1.99.22). Genes: moaA_1 (Spa11_29750, A0A518KAE1)
  GTP + AH2 + S-adenosyl-L-methionine = (8S)-3',8-cyclo-7,8-dihydroguanosine 5'-triphosphate + 5'-deoxyadenosine + L-methionine + A + H(+) [RHEA:49576]

Pathway: molybdopterin biosynthesis (cofactor biosynthesis) in Botrimarina mediterranea.
